Galactose metabolism in Kribbella turkmenica

Class: Carbohydrate metabolism. Proteins placed by automatic annotation (unreviewed entries).

Member: UDP-glucose--hexose-1-phosphate uridylyltransferase (EC 2.7.7.12). Genes: galT (E1218_26965, A0A4R4WRD2)
  alpha-D-galactose 1-phosphate + UDP-alpha-D-glucose = alpha-D-glucose 1-phosphate + UDP-alpha-D-galactose [RHEA:13989]
Member: UDP-glucose 4-epimerase (EC 5.1.3.2). Genes: galE (E1218_24395, A0A4R4WLA2)
  UDP-alpha-D-glucose = UDP-alpha-D-galactose [RHEA:22168]
